Lelliottia_amnigena_S18_bc18_testmultiplegenomes (TheMEMOLab/SalmonMicrobialGenomeAtlas_SMGA): Glycolysis/gluconeogenesis
Organism: Lelliottia amnigena
38 reactions and 63 genes.

1. 6-phospho-beta-glucosidase (6PHBG), EC 3.2.1.86
   H2O + Salicin 6-phosphate -> 2-(Hydroxymethyl)phenol + D-Glucose 6-phosphate  (cytosol)
   Genes: Lelliottia_amnigena_S18_bc18__testmultiplegenomes.RAST.CDS.1723 or Lelliottia_amnigena_S18_bc18__testmultiplegenomes.RAST.CDS.4291 or Lelliottia_amnigena_S18_bc18__testmultiplegenomes.RAST.CDS.1880 or Lelliottia_amnigena_S18_bc18__testmultiplegenomes.RAST.CDS.1433 or Lelliottia_amnigena_S18_bc18__testmultiplegenomes.RAST.CDS.2888 or Lelliottia_amnigena_S18_bc18__testmultiplegenomes.RAST.CDS.1151 or Lelliottia_amnigena_S18_bc18__testmultiplegenomes.RAST.CDS.1432 or Lelliottia_amnigena_S18_bc18__testmultiplegenomes.RAST.CDS.2620

2. Glucose-6-Phosphate Isomerase (PGI), EC 5.3.1.9
   D-Glucose 6-phosphate <-> D-Fructose 6-phosphate  (cytosol)
   Genes: Lelliottia_amnigena_S18_bc18__testmultiplegenomes.RAST.CDS.3122

3. beta-D-Glucose 6-phosphate ketol-isomerase (G6PI3), EC 5.3.1.9
   beta-D-glucose 6-phosphate <-> D-Fructose 6-phosphate  (cytosol)
   Genes: Lelliottia_amnigena_S18_bc18__testmultiplegenomes.RAST.CDS.3122

4. Phosphofructokinase (PFK), EC 2.7.1.11
   ATP + D-Fructose 6-phosphate -> ADP + D-Fructose 1,6-bisphosphate + H+  (cytosol)
   Genes: (Lelliottia_amnigena_S18_bc18__testmultiplegenomes.RAST.CDS.4771 or Lelliottia_amnigena_S18_bc18__testmultiplegenomes.RAST.CDS.4772) or Lelliottia_amnigena_S18_bc18__testmultiplegenomes.RAST.CDS.2721

5. Fructose-Bisphosphate Aldolase (FBA), EC 4.1.2.13
   D-Fructose 1,6-bisphosphate <-> Dihydroxyacetone phosphate + Glyceraldehyde 3-phosphate  (cytosol)
   Genes: Lelliottia_amnigena_S18_bc18__testmultiplegenomes.RAST.CDS.1901 or Lelliottia_amnigena_S18_bc18__testmultiplegenomes.RAST.CDS.1102

6. Triose-Phosphate Isomerase (TPI), EC 5.3.1.1
   Dihydroxyacetone phosphate <-> Glyceraldehyde 3-phosphate  (cytosol)
   Genes: Lelliottia_amnigena_S18_bc18__testmultiplegenomes.RAST.CDS.2716

7. Glyceraldehyde-3-Phosphate Dehydrogenase (GAPD), EC 1.2.1.12, 1.2.1.59
   Glyceraldehyde 3-phosphate + NAD+ + phosphate <-> 3-Phospho-D-glyceroyl phosphate + H+ + NADH  (cytosol)
   Genes: Lelliottia_amnigena_S18_bc18__testmultiplegenomes.RAST.CDS.4716 or Lelliottia_amnigena_S18_bc18__testmultiplegenomes.RAST.CDS.5222

8. Acylphosphatase (ACYP), EC 3.6.1.7
   3-Phospho-D-glyceroyl phosphate + H2O -> 3-Phospho-D-glycerate + H+ + phosphate  (cytosol)
   Genes: Lelliottia_amnigena_S18_bc18__testmultiplegenomes.RAST.CDS.4483 or Lelliottia_amnigena_S18_bc18__testmultiplegenomes.RAST.CDS.1719

9. Phosphoglycerate Kinase (PGK), EC 2.7.2.3
   3-Phospho-D-glycerate + ATP <-> 3-Phospho-D-glyceroyl phosphate + ADP  (cytosol)
   Genes: Lelliottia_amnigena_S18_bc18__testmultiplegenomes.RAST.CDS.1902

10. Phosphoglycerate Mutase (PGM), EC 5.4.2.1, 5.4.2.11, 5.4.2.12
   D-Glycerate 2-phosphate <-> 3-Phospho-D-glycerate  (cytosol)
   Genes: (Lelliottia_amnigena_S18_bc18__testmultiplegenomes.RAST.CDS.4221 or Lelliottia_amnigena_S18_bc18__testmultiplegenomes.RAST.CDS.3511 or Lelliottia_amnigena_S18_bc18__testmultiplegenomes.RAST.CDS.4222) or Lelliottia_amnigena_S18_bc18__testmultiplegenomes.RAST.CDS.2993

11. Fructose-Bisphosphatase (FBP), EC 3.1.3.11
   D-Fructose 1,6-bisphosphate + H2O -> D-Fructose 6-phosphate + phosphate  (cytosol)
   Genes: Lelliottia_amnigena_S18_bc18__testmultiplegenomes.RAST.CDS.3344 or Lelliottia_amnigena_S18_bc18__testmultiplegenomes.RAST.CDS.2712

12. Phosphoglucomutase (PGMT), EC 5.4.2.2, 5.4.2.5, 5.4.2.8
   D-Glucose 1-phosphate <-> D-Glucose 6-phosphate  (cytosol)
   Genes: Lelliottia_amnigena_S18_bc18__testmultiplegenomes.RAST.CDS.4168

13. Salicin 6 phosphate glucohydrolase (6PHBG2)
   H2O + Salicin 6-phosphate -> 2-(Hydroxymethyl)phenol + beta-D-glucose 6-phosphate  (cytosol)
   Genes: Lelliottia_amnigena_S18_bc18__testmultiplegenomes.RAST.CDS.1880 or Lelliottia_amnigena_S18_bc18__testmultiplegenomes.RAST.CDS.1433 or Lelliottia_amnigena_S18_bc18__testmultiplegenomes.RAST.CDS.1723 or Lelliottia_amnigena_S18_bc18__testmultiplegenomes.RAST.CDS.4291 or Lelliottia_amnigena_S18_bc18__testmultiplegenomes.RAST.CDS.1432 or Lelliottia_amnigena_S18_bc18__testmultiplegenomes.RAST.CDS.2620 or Lelliottia_amnigena_S18_bc18__testmultiplegenomes.RAST.CDS.1151 or Lelliottia_amnigena_S18_bc18__testmultiplegenomes.RAST.CDS.2888

14. phosphoglucomutase (PGMT2)
   beta D-Glucose 1-phosphate <-> beta-D-glucose 6-phosphate  (cytosol)
   Genes: Lelliottia_amnigena_S18_bc18__testmultiplegenomes.RAST.CDS.276

15. Arbutin 6-phosphate glucohydrolase (AB6PGH), EC 3.2.1.86
   Arbutin 6-phosphate + H2O -> D-Glucose 6-phosphate + Hydroquinone  (cytosol)
   Genes: Lelliottia_amnigena_S18_bc18__testmultiplegenomes.RAST.CDS.4291 or Lelliottia_amnigena_S18_bc18__testmultiplegenomes.RAST.CDS.1723 or Lelliottia_amnigena_S18_bc18__testmultiplegenomes.RAST.CDS.1433 or Lelliottia_amnigena_S18_bc18__testmultiplegenomes.RAST.CDS.1880 or Lelliottia_amnigena_S18_bc18__testmultiplegenomes.RAST.CDS.1151 or Lelliottia_amnigena_S18_bc18__testmultiplegenomes.RAST.CDS.2888 or Lelliottia_amnigena_S18_bc18__testmultiplegenomes.RAST.CDS.2620 or Lelliottia_amnigena_S18_bc18__testmultiplegenomes.RAST.CDS.1432

16. Arbutin 6-phosphate glucohydrolase (AB6PGH2)
   Arbutin 6-phosphate + H2O -> beta-D-glucose 6-phosphate + Hydroquinone  (cytosol)
   Genes: Lelliottia_amnigena_S18_bc18__testmultiplegenomes.RAST.CDS.1432 or Lelliottia_amnigena_S18_bc18__testmultiplegenomes.RAST.CDS.2620 or Lelliottia_amnigena_S18_bc18__testmultiplegenomes.RAST.CDS.1151 or Lelliottia_amnigena_S18_bc18__testmultiplegenomes.RAST.CDS.2888 or Lelliottia_amnigena_S18_bc18__testmultiplegenomes.RAST.CDS.1880 or Lelliottia_amnigena_S18_bc18__testmultiplegenomes.RAST.CDS.1433 or Lelliottia_amnigena_S18_bc18__testmultiplegenomes.RAST.CDS.1723 or Lelliottia_amnigena_S18_bc18__testmultiplegenomes.RAST.CDS.4291

17. alcohol dehydrogenase (ethanol) (ALCD2x), EC 1.1.1.1, 1.1.1.71
   Ethanol + NAD+ <-> Acetaldehyde + H+ + NADH  (cytosol)
   Genes: Lelliottia_amnigena_S18_bc18__testmultiplegenomes.RAST.CDS.2251 or Lelliottia_amnigena_S18_bc18__testmultiplegenomes.RAST.CDS.4809 or Lelliottia_amnigena_S18_bc18__testmultiplegenomes.RAST.CDS.4808 or Lelliottia_amnigena_S18_bc18__testmultiplegenomes.RAST.CDS.477 or Lelliottia_amnigena_S18_bc18__testmultiplegenomes.RAST.CDS.3022 or Lelliottia_amnigena_S18_bc18__testmultiplegenomes.RAST.CDS.476

18. Aldehyde Dehydrogenase (Acetaldehyde, NADP) (ALDD2y), EC 1.2.1.-, 1.2.1.4, 1.2.1.5
   Acetaldehyde + H2O + NADP+ -> Acetate + 2 H+ + NADPH  (cytosol)
   Genes: Lelliottia_amnigena_S18_bc18__testmultiplegenomes.RAST.CDS.2022 or Lelliottia_amnigena_S18_bc18__testmultiplegenomes.RAST.CDS.3931 or Lelliottia_amnigena_S18_bc18__testmultiplegenomes.RAST.CDS.3023 or Lelliottia_amnigena_S18_bc18__testmultiplegenomes.RAST.CDS.2029

19. Acetyl Coenzyme A Synthetase (ACS), EC 6.2.1.1
   Acetate + ATP + CoA -> Acetyl-CoA + AMP + Diphosphate  (cytosol)
   Genes: Lelliottia_amnigena_S18_bc18__testmultiplegenomes.RAST.CDS.3173

20. pyruvate dehydrogenase (dihydrolipoamide) reversible (PDHbr), EC 2.3.1.12, 2.3.1.168
   S-Acetyldihydrolipoamide + CoA <-> Acetyl-CoA + dihydrolipoamide  (cytosol)
   Genes: Lelliottia_amnigena_S18_bc18__testmultiplegenomes.RAST.CDS.3637

21. pyruvate dehydrogenase (dihydrolipoamide dehydrogenase) (PDHc)
   dihydrolipoamide + NAD+ -> H+ + lipoamide + NADH  (cytosol)
   Genes: (Lelliottia_amnigena_S18_bc18__testmultiplegenomes.RAST.CDS.3638 or Lelliottia_amnigena_S18_bc18__testmultiplegenomes.RAST.CDS.3639) or (Lelliottia_amnigena_S18_bc18__testmultiplegenomes.RAST.CDS.3639 or Lelliottia_amnigena_S18_bc18__testmultiplegenomes.RAST.CDS.3638)

22. Thiamin diphosphate carboxylase (THMPPC)
   Acetaldehyde + Thiamine diphosphate <-> Hydroxy ethyl Thiamin diphosphate  (cytosol)
   Genes: Lelliottia_amnigena_S18_bc18__testmultiplegenomes.RAST.CDS.1362

23. 6-phospho-beta-glucosidase (BGLA1)
   6-Phospho-beta-D-glucosyl-(1,4)-D-glucose + H2O -> D-Glucose 6-phosphate + D-glucose  (cytosol)
   Genes: Lelliottia_amnigena_S18_bc18__testmultiplegenomes.RAST.CDS.1433 or Lelliottia_amnigena_S18_bc18__testmultiplegenomes.RAST.CDS.1880 or Lelliottia_amnigena_S18_bc18__testmultiplegenomes.RAST.CDS.1723 or Lelliottia_amnigena_S18_bc18__testmultiplegenomes.RAST.CDS.4291 or Lelliottia_amnigena_S18_bc18__testmultiplegenomes.RAST.CDS.1432 or Lelliottia_amnigena_S18_bc18__testmultiplegenomes.RAST.CDS.2620 or Lelliottia_amnigena_S18_bc18__testmultiplegenomes.RAST.CDS.1151 or Lelliottia_amnigena_S18_bc18__testmultiplegenomes.RAST.CDS.2888

24. Glucose-1-phosphatase (G1PP), EC 3.1.3.10
   D-Glucose 1-phosphate + H2O <-> D-glucose + phosphate  (cytosol)
   Genes: Lelliottia_amnigena_S18_bc18__testmultiplegenomes.RAST.CDS.4527 or (Lelliottia_amnigena_S18_bc18__testmultiplegenomes.RAST.CDS.2765 or Lelliottia_amnigena_S18_bc18__testmultiplegenomes.RAST.CDS.2766)

25. aldose 1-epimerase (glucose), reversible (GALM1r)
   beta D-glucose <-> D-glucose  (cytosol)
   Genes: Lelliottia_amnigena_S18_bc18__testmultiplegenomes.RAST.CDS.4223

26. Hexokinase (D-Glucose:ATP) (HEX1), EC 2.7.1.1, 2.7.1.2
   ATP + D-glucose -> ADP + D-Glucose 6-phosphate + H+  (cytosol)
   Genes: Lelliottia_amnigena_S18_bc18__testmultiplegenomes.RAST.CDS.1360

27. Enolase (ENO), EC 4.2.1.11
   D-Glycerate 2-phosphate <-> H2O + Phosphoenolpyruvate  (cytosol)
   Genes: Lelliottia_amnigena_S18_bc18__testmultiplegenomes.RAST.CDS.1779 or Lelliottia_amnigena_S18_bc18__testmultiplegenomes.RAST.CDS.1778

28. Pyruvate Kinase (PYK), EC 2.7.1.40
   ADP + H+ + Phosphoenolpyruvate -> ATP + Pyruvate  (cytosol)
   Genes: Lelliottia_amnigena_S18_bc18__testmultiplegenomes.RAST.CDS.669 or Lelliottia_amnigena_S18_bc18__testmultiplegenomes.RAST.CDS.4855 or Lelliottia_amnigena_S18_bc18__testmultiplegenomes.RAST.CDS.4856 or Lelliottia_amnigena_S18_bc18__testmultiplegenomes.RAST.CDS.670

29. L-Lactate Dehydrogenase (LDH_L), EC 1.1.1.27
   L-lactate + NAD+ <-> H+ + NADH + Pyruvate  (cytosol)
   Genes: (Lelliottia_amnigena_S18_bc18__testmultiplegenomes.RAST.CDS.5299 or Lelliottia_amnigena_S18_bc18__testmultiplegenomes.RAST.CDS.5440) or Lelliottia_amnigena_S18_bc18__testmultiplegenomes.RAST.CDS.3000

30. phosphoenolpyruvate synthase (PPS), EC 2.7.9.2
   ATP + H2O + Pyruvate -> AMP + 2 H+ + Phosphoenolpyruvate + phosphate  (cytosol)
   Genes: Lelliottia_amnigena_S18_bc18__testmultiplegenomes.RAST.CDS.4826 or Lelliottia_amnigena_S18_bc18__testmultiplegenomes.RAST.CDS.4825 or Lelliottia_amnigena_S18_bc18__testmultiplegenomes.RAST.CDS.4827

31. GTP:Pyruvate O2-Phosphotransferase (r0122)
   GDP + H+ + Phosphoenolpyruvate -> GTP + Pyruvate  (cytosol)
   Genes: Lelliottia_amnigena_S18_bc18__testmultiplegenomes.RAST.CDS.670 or Lelliottia_amnigena_S18_bc18__testmultiplegenomes.RAST.CDS.4856 or Lelliottia_amnigena_S18_bc18__testmultiplegenomes.RAST.CDS.669 or Lelliottia_amnigena_S18_bc18__testmultiplegenomes.RAST.CDS.4855

32. CTP:Pyruvate O2-Phosphotransferase (r0153)
   CDP + H+ + Phosphoenolpyruvate -> CTP + Pyruvate  (cytosol)
   Genes: Lelliottia_amnigena_S18_bc18__testmultiplegenomes.RAST.CDS.4856 or Lelliottia_amnigena_S18_bc18__testmultiplegenomes.RAST.CDS.670 or Lelliottia_amnigena_S18_bc18__testmultiplegenomes.RAST.CDS.4855 or Lelliottia_amnigena_S18_bc18__testmultiplegenomes.RAST.CDS.669

33. UTP:Pyruvate O2-Phosphotransferase (r0165)
   H+ + Phosphoenolpyruvate + UDP -> Pyruvate + UTP  (cytosol)
   Genes: Lelliottia_amnigena_S18_bc18__testmultiplegenomes.RAST.CDS.669 or Lelliottia_amnigena_S18_bc18__testmultiplegenomes.RAST.CDS.4855 or Lelliottia_amnigena_S18_bc18__testmultiplegenomes.RAST.CDS.670 or Lelliottia_amnigena_S18_bc18__testmultiplegenomes.RAST.CDS.4856

34. DATP:Pyruvate O2-Phosphotransferase (r0280), EC 2.7.1.40
   dADP + H+ + Phosphoenolpyruvate -> dATP + Pyruvate  (cytosol)
   Genes: Lelliottia_amnigena_S18_bc18__testmultiplegenomes.RAST.CDS.670 or Lelliottia_amnigena_S18_bc18__testmultiplegenomes.RAST.CDS.4856 or Lelliottia_amnigena_S18_bc18__testmultiplegenomes.RAST.CDS.4855 or Lelliottia_amnigena_S18_bc18__testmultiplegenomes.RAST.CDS.669

35. DATP:Pyruvate O2-Phosphotransferase (r0413)
   dGDP + H+ + Phosphoenolpyruvate -> dGTP + Pyruvate  (cytosol)
   Genes: Lelliottia_amnigena_S18_bc18__testmultiplegenomes.RAST.CDS.669 or Lelliottia_amnigena_S18_bc18__testmultiplegenomes.RAST.CDS.4855 or Lelliottia_amnigena_S18_bc18__testmultiplegenomes.RAST.CDS.4856 or Lelliottia_amnigena_S18_bc18__testmultiplegenomes.RAST.CDS.670

36. fructose-1-phosphate kinase (FRUK), EC 2.7.1.56
   ATP + D-Fructose 1-phosphate -> ADP + D-Fructose 1,6-bisphosphate + H+  (cytosol)
   Genes: Lelliottia_amnigena_S18_bc18__testmultiplegenomes.RAST.CDS.1181 or Lelliottia_amnigena_S18_bc18__testmultiplegenomes.RAST.CDS.1180

37. glucose-1-phosphate adenylyltransferase (GLGC), EC 2.7.7.27
   ATP + D-Glucose 1-phosphate + H+ -> ADP alpha-D-glucoside(2-) + Diphosphate  (cytosol)
   Genes: Lelliottia_amnigena_S18_bc18__testmultiplegenomes.RAST.CDS.2461

38. Phosphofructokinase (PFK_2), EC 2.7.1.11, 2.7.1.144, 2.7.1.56
   ATP + D-Tagatose 6-phosphate -> ADP + H+ + D-Tagatose 1,6-biphosphate  (cytosol)
   Genes: Lelliottia_amnigena_S18_bc18__testmultiplegenomes.RAST.CDS.2721 or (Lelliottia_amnigena_S18_bc18__testmultiplegenomes.RAST.CDS.4772 or Lelliottia_amnigena_S18_bc18__testmultiplegenomes.RAST.CDS.4771)